Organism: Campylobacter novaezeelandiae. Proteins placed by automatic annotation (unreviewed entries).

Other members. Genes: DU473_03615 (A0A4Q9JWP0)

Pathway: phosphatidylethanolamine biosynthesis (phospholipid metabolism) in Campylobacter novaezeelandiae.
